Organism: Natronospirillum operosum. Proteins placed by automatic annotation (unreviewed entries).

Sub-pathway: heme O from protoheme
Step 1 of 1: heme o synthase (EC 2.5.1.141). Genes: cyoE (E4656_15950, A0A4Z0W4A1)
  heme b + (2E,6E)-farnesyl diphosphate + H2O = Fe(II)-heme o + diphosphate [RHEA:28070]

Pathway: heme O biosynthesis (porphyrin-containing compound metabolism) in Natronospirillum operosum.
